Fat digestion and absorption - Rhinopithecus roxellana (golden snub-nosed monkey)
KEGG pathway rro04975
Organism: Rhinopithecus roxellana (golden snub-nosed monkey) (Eukaryotes > Animals > Mammals > Primates)
Derived from the reference map by orthology, which does not show that the pathway is active here.
Class: Organismal Systems > Digestive system

Fat is an important energy source from food. More than 95% of dietary fat is long-chain triacylglycerols (TAG), the remaining being phospholipids (4.5%) and sterols. In the small intestine lumen, dietary TAG is hydrolyzed to fatty acids (FA) and monoacylglycerols (MAG) by pancreatic lipase. These products are then emulsified with the help of phospholipids (PL) and bile acids (BA) present in bile to form micelles. Free FAs and MAGs are taken up by the enterocyte where they are rapidly resynthesized in endoplasmic reticulum (ER) to form TAG. PLs from the diet as well as bile - mainly LPA - too are absorbed by the enterocyte and are acylated to form phosphatidic acid (PA), which is also converted into TAG. Absorbed cholesterol (CL) is acylated to cholesterol esters (CE). Within the ER, TAG joins CE and apolipoprotein B (ApoB) to form chylomicrons that enter circulation through the lymph.

Interactions and regulation (reference wiring, genes placed by orthology)
* Key: -> activation, -| inhibition, => induced expression, =| repressed expression, --- binding, -+- dissociation, ..> indirect effect, -/- lost interaction, ... state change.
* FABP2 --- Fatty acid
* FABP1 --- Fatty acid

Genes
* ACAT1 (104660484): acetyl-CoA acetyltransferase, mitochondrial [K00626; EC 2.3.1.9]
* ACAT2 (104666422): acetyl-CoA acetyltransferase, cytosolic isoform X1 [K00626; EC 2.3.1.9]
* PLA2G3 (104660351): group 3 secretory phospholipase A2 [K01047; EC 3.1.1.4]
* PLA2G2F (104665052): group IIF secretory phospholipase A2 isoform X1 [K01047; EC 3.1.1.4]
* PLA2G2D (104665053): group IID secretory phospholipase A2 [K01047; EC 3.1.1.4]
* PLA2G2C (104665054): putative inactive group IIC secretory phospholipase A2 isoform X1 [K01047; EC 3.1.1.4]
* PLA2G1B (104666249): phospholipase A2 [K01047; EC 3.1.1.4]
* PLA2G12B (104669952): group XIIB secretory phospholipase A2-like protein isoform X1 [K01047; EC 3.1.1.4]
* PLA2G5 (104679817): calcium-dependent phospholipase A2 isoform X1 [K01047; EC 3.1.1.4]
* PLA2G2A (104679818): phospholipase A2, membrane associated [K01047; EC 3.1.1.4]
* PLA2G2E (104679819): group IIE secretory phospholipase A2 [K01047; EC 3.1.1.4]
* PLA2G12A (104682429): group XIIA secretory phospholipase A2 [K01047; EC 3.1.1.4]
* PLA2G10 (115895242): group 10 secretory phospholipase A2 [K01047; EC 3.1.1.4]
* PLPP3 (104664269): phospholipid phosphatase 3 [K01080; EC 3.1.3.4, 3.1.3.113, 3.1.3.114, 3.1.3.115]
* 104673869: phospholipid phosphatase 2 isoform X1 [K01080; EC 3.1.3.4, 3.1.3.113, 3.1.3.114, 3.1.3.115]
* PLPP1 (104680488): phospholipid phosphatase 1 isoform X1 [K01080; EC 3.1.3.4, 3.1.3.113, 3.1.3.114, 3.1.3.115]
* PLPP2 (115899223): phospholipid phosphatase 2 isoform X1 [K01080; EC 3.1.3.4, 3.1.3.113, 3.1.3.114, 3.1.3.115]
* ABCA1 (104654215): ATP-binding cassette, subfamily A (ABC1), member 1 [K05641]
* ABCG5 (104677526): ATP-binding cassette sub-family G member 5 [K05683]
* ABCG8 (104677525): ATP-binding cassette sub-family G member 8 isoform X1 [K05684]
* CD36 (104680202): platelet glycoprotein 4 [K06259]
* SLC27A1 (104660969): long-chain fatty acid transport protein 1 isoform X1 [K08745; EC 6.2.1.-]
* SLC27A4 (104678556): long-chain fatty acid transport protein 4 [K08745; EC 6.2.1.-]
* FABP1 (104674172): fatty acid-binding protein, liver [K08750]
* FABP2 (104663589): fatty acid-binding protein, intestinal [K08751]
* APOA1 (104668900): apolipoprotein A-I [K08757]
* APOA4 (104668904): apolipoprotein A-IV [K08760]
* DGAT1 (104671680): diacylglycerol O-acyltransferase 1 isoform X1 [K11155; EC 2.3.1.20, 2.3.1.75, 2.3.1.76]
* DGAT2 (104665097): diacylglycerol O-acyltransferase 2 [K11160; EC 2.3.1.20, 2.3.1.75]
* CEL (104669739): bile salt-activated lipase [K12298; EC 3.1.1.3, 3.1.1.13]
* AGPAT2 (104669666): 1-acyl-sn-glycerol-3-phosphate acyltransferase beta [K13509; EC 2.3.1.51]
* AGPAT1 (104673989): 1-acyl-sn-glycerol-3-phosphate acyltransferase alpha [K13509; EC 2.3.1.51]
* SCARB1 (104666336): scavenger receptor class B member 1 isoform X1 [K13885]
* PNLIP (104682320): pancreatic triacylglycerol lipase [K14073; EC 3.1.1.3]
* PNLIPRP1 (104682319): LOW QUALITY PROTEIN: inactive pancreatic lipase-related protein 1 [K14074; EC 3.1.1.3]
* 104682318: LOW QUALITY PROTEIN: pancreatic lipase-related protein 2 [K14075; EC 3.1.1.3]
* LIPF (104675154): gastric triacylglycerol lipase isoform X1 [K14452; EC 3.1.1.3]
* GOT2 (104673993): aspartate aminotransferase, mitochondrial [K14455; EC 2.6.1.1]
* MOGAT3 (104681186): 2-acylglycerol O-acyltransferase 3 [K14456; EC 2.3.1.20, 2.3.1.22]
* MOGAT2 (104665099): 2-acylglycerol O-acyltransferase 2 [K14457; EC 2.3.1.22]
* CLPS (104682864): colipase [K14460]
* NPC1L1 (104671148): Niemann-Pick C1-like protein 1 [K14461]
* APOB (104677870): apolipoprotein B-100 [K14462]
* MTTP (104668844): microsomal triglyceride transfer protein large subunit [K14463]
